AGORA2 Pediococcus acidilactici ERR2221169: Fatty acid synthesis
Organism: Pediococcus acidilactici ERR2221169
91 reactions and 6 genes.
Reactions are grouped by the subsystem they have in other AGORA2 strains.

- 2-methylpropionyl-ACP,isobutyryl-ACP + proton + Malonyl-[acyl-carrier protein] -> 4-methyl-3-oxo-pentanoyl-ACP + acyl carrier protein + Carbon dioxide in the cytoplasm. 2-methylpropionyl-ACPmalonyl-[acyl-carrier-protein] C-acyltransferase (decarboxylating) (EC 2.3.1.41), encoded by (ERR2221169.contigs.RAST.CDS.68 or ERR2221169.contigs.RAST.CDS.1799) and ERR2221169.contigs.RAST.CDS.1795.
- 4-methyl-3-oxo-pentanoyl-ACP + proton + Nicotinamide adenine dinucleotide phosphate - reduced <-> 4-methyl-3-hydroxy-pentanoyl-ACP + Nicotinamide adenine dinucleotide phosphate in the cytoplasm. 4-methyl-3-oxo-pentanoyl-ACPNADP+ oxidoreductase (EC 1.1.1.100), encoded by ERR2221169.contigs.RAST.CDS.1737 or ERR2221169.contigs.RAST.CDS.1796.
- 3-methylbutanoyl-ACP,isovaleryl-ACP + proton + Malonyl-[acyl-carrier protein] -> 5-methyl-3-oxo-hexanoyl-ACP + acyl carrier protein + Carbon dioxide in the cytoplasm. 3-methylbutanoyl-ACPmalonyl-[acyl-carrier-protein] C-acyltransferase (decarboxylating) (EC 2.3.1.41), encoded by (ERR2221169.contigs.RAST.CDS.1799 or ERR2221169.contigs.RAST.CDS.68) and ERR2221169.contigs.RAST.CDS.1795.
- 5-methyl-3-oxo-hexanoyl-ACP + proton + Nicotinamide adenine dinucleotide phosphate - reduced <-> 5-methyl-3-hydroxy-hexanoyl-ACP + Nicotinamide adenine dinucleotide phosphate in the cytoplasm. 5-methyl-3-oxo-hexanoyl-ACPNADP+ oxidoreductase (EC 1.1.1.100), encoded by ERR2221169.contigs.RAST.CDS.1796 or ERR2221169.contigs.RAST.CDS.1737.
- 5-methyl-3-hydroxy-hexanoyl-ACP -> 5-methyl-trans-hex-2-enoyl-ACP + Water in the cytoplasm. 5-methyl-3-hydroxy-hexanoyl-ACP hydro-lyase (EC 4.2.1.59), no gene assigned.
- 5-methyl-trans-hex-2-enoyl-ACP + proton + Nicotinamide adenine dinucleotide - reduced -> 5-methyl-hexanoyl-ACP + Nicotinamide adenine dinucleotide in the cytoplasm. 5-methyl-trans-hex-2-enoyl-ACPNAD+ oxidoreductase (A-specific) (EC 1.3.1.9), encoded by ERR2221169.contigs.RAST.CDS.1789.
- 5-methyl-hexanoyl-ACP + proton + Malonyl-[acyl-carrier protein] -> 7-methyl-3-oxo-octanoyl-ACP + acyl carrier protein + Carbon dioxide in the cytoplasm. 5-methyl-hexanoyl-ACPmalonyl-[acyl-carrier-protein] C-acyltransferase (decarboxylating) (EC 2.3.1.41), encoded by ERR2221169.contigs.RAST.CDS.1795 and (ERR2221169.contigs.RAST.CDS.1799 or ERR2221169.contigs.RAST.CDS.68).
- 7-methyl-3-oxo-octanoyl-ACP + proton + Nicotinamide adenine dinucleotide phosphate - reduced <-> 7-methyl-3-hydroxy-octanoyl-ACP + Nicotinamide adenine dinucleotide phosphate in the cytoplasm. 7-methyl-3-oxo-octanoyl-ACPNADP+ oxidoreductase (EC 1.1.1.100), encoded by ERR2221169.contigs.RAST.CDS.1737 or ERR2221169.contigs.RAST.CDS.1796.
- 7-methyl-3-hydroxy-octanoyl-ACP -> 7-methyl-trans-oct-2-enoyl-ACP + Water in the cytoplasm. 7-methyl-3-hydroxy-octanoyl-ACP hydro-lyase (EC 4.2.1.59), no gene assigned.
- 7-methyl-trans-oct-2-enoyl-ACP + proton + Nicotinamide adenine dinucleotide - reduced -> 7-methyl-octanoyl-ACP + Nicotinamide adenine dinucleotide in the cytoplasm. 7-methyl-trans-oct-2-enoyl-ACPNAD+ oxidoreductase (A-specific) (EC 1.3.1.9), encoded by ERR2221169.contigs.RAST.CDS.1789.
- 7-methyl-octanoyl-ACP + proton + Malonyl-[acyl-carrier protein] -> 9-methyl-3-oxo-decanoyl-ACP + acyl carrier protein + Carbon dioxide in the cytoplasm. 7-methyl-octanoyl-ACPmalonyl-[acyl-carrier-protein] C-acyltransferase (decarboxylating) (EC 2.3.1.41), encoded by ERR2221169.contigs.RAST.CDS.1795 and (ERR2221169.contigs.RAST.CDS.68 or ERR2221169.contigs.RAST.CDS.1799).
- 9-methyl-3-oxo-decanoyl-ACP + proton + Nicotinamide adenine dinucleotide phosphate - reduced <-> 9-methyl-3-hydroxy-decanoyl-ACP + Nicotinamide adenine dinucleotide phosphate in the cytoplasm. 9-methyl-3-oxo-decanoyl-ACPNADP+ oxidoreductase (EC 1.1.1.100), encoded by ERR2221169.contigs.RAST.CDS.1737 or ERR2221169.contigs.RAST.CDS.1796.
- 9-methyl-3-hydroxy-decanoyl-ACP -> 9-methyl-trans-dec-2-enoyl-ACP + Water in the cytoplasm. 9-methyl-3-hydroxy-decanoyl-ACP hydro-lyase (EC 4.2.1.59), no gene assigned.
- 9-methyl-trans-dec-2-enoyl-ACP + proton + Nicotinamide adenine dinucleotide - reduced -> 9-methyl-decanoyl-ACP + Nicotinamide adenine dinucleotide in the cytoplasm. 9-methyl-trans-dec-2-enoyl-ACPNAD+ oxidoreductase (A-specific) (EC 1.3.1.9), encoded by ERR2221169.contigs.RAST.CDS.1789.
- 9-methyl-decanoyl-ACP + proton + Malonyl-[acyl-carrier protein] -> 11-methyl-3-oxo-dodecanoyl-ACP + acyl carrier protein + Carbon dioxide in the cytoplasm. 9-methyl-decanoyl-ACPmalonyl-[acyl-carrier-protein] C-acyltransferase (decarboxylating) (EC 2.3.1.41), encoded by ERR2221169.contigs.RAST.CDS.1795 and (ERR2221169.contigs.RAST.CDS.1799 or ERR2221169.contigs.RAST.CDS.68).
- 11-methyl-3-oxo-dodecanoyl-ACP + proton + Nicotinamide adenine dinucleotide phosphate - reduced <-> 11-methyl-3-hydroxy-dodecanoyl-ACP + Nicotinamide adenine dinucleotide phosphate in the cytoplasm. 11-methyl-3-oxo-dodecanoyl-ACPNADP+ oxidoreductase (EC 1.1.1.100), encoded by ERR2221169.contigs.RAST.CDS.1796 or ERR2221169.contigs.RAST.CDS.1737.
- 11-methyl-3-hydroxy-dodecanoyl-ACP -> 11-methyl-trans-dodec-2-enoyl-ACP + Water in the cytoplasm. 11-methyl-3-hydroxy-dodecanoyl-ACP hydro-lyase (EC 4.2.1.59), no gene assigned.
- 11-methyl-trans-dodec-2-enoyl-ACP + proton + Nicotinamide adenine dinucleotide - reduced -> 11-methyl-dodecanoyl-ACP + Nicotinamide adenine dinucleotide in the cytoplasm. 11-methyl-trans-dodec-2-enoyl-ACPNAD+ oxidoreductase (A-specific) (EC 1.3.1.9), encoded by ERR2221169.contigs.RAST.CDS.1789.
- 11-methyl-dodecanoyl-ACP + proton + Malonyl-[acyl-carrier protein] -> 13-methyl-3-oxo-tetra-decanoyl-ACP + acyl carrier protein + Carbon dioxide in the cytoplasm. 11-methyl-dodecanoyl-ACPmalonyl-[acyl-carrier-protein] C-acyltransferase (decarboxylating) (EC 2.3.1.41), encoded by ERR2221169.contigs.RAST.CDS.1795 and (ERR2221169.contigs.RAST.CDS.1799 or ERR2221169.contigs.RAST.CDS.68).
- 13-methyl-3-oxo-tetra-decanoyl-ACP + proton + Nicotinamide adenine dinucleotide phosphate - reduced <-> 13-methyl-3-hydroxy-tetra-decanoyl-ACP + Nicotinamide adenine dinucleotide phosphate in the cytoplasm. 13-methyl-3-oxo-tetra-decanoyl-ACPNADP+ oxidoreductase (EC 1.1.1.100), encoded by ERR2221169.contigs.RAST.CDS.1737 or ERR2221169.contigs.RAST.CDS.1796.
- 13-methyl-3-hydroxy-tetra-decanoyl-ACP -> 13-methyl-trans-tetra-dec-2-enoyl-ACP + Water in the cytoplasm. 13-methyl-3-hydroxy-tetra-decanoyl-ACP hydro-lyase (EC 4.2.1.59), no gene assigned.
- 13-methyl-trans-tetra-dec-2-enoyl-ACP + proton + Nicotinamide adenine dinucleotide - reduced -> 13-methyl-tetra-decanoyl-ACP + Nicotinamide adenine dinucleotide in the cytoplasm. 13-methyl-trans-tetra-dec-2-enoyl-ACPNAD+ oxidoreductase (A-specific) (EC 1.3.1.9), encoded by ERR2221169.contigs.RAST.CDS.1789.
- 13-methyl-tetra-decanoyl-ACP + proton + Malonyl-[acyl-carrier protein] -> 15-methyl-3-oxo-hexa-decanoyl-ACP + acyl carrier protein + Carbon dioxide in the cytoplasm. 13-methyl-tetra-decanoyl-ACPmalonyl-[acyl-carrier-protein] C-acyltransferase (decarboxylating) (EC 2.3.1.41), encoded by (ERR2221169.contigs.RAST.CDS.68 or ERR2221169.contigs.RAST.CDS.1799) and ERR2221169.contigs.RAST.CDS.1795.
- 15-methyl-3-oxo-hexa-decanoyl-ACP + proton + Nicotinamide adenine dinucleotide phosphate - reduced <-> 15-methyl-3-hydroxy-hexa-decanoyl-ACP + Nicotinamide adenine dinucleotide phosphate in the cytoplasm. 15-methyl-3-oxo-hexa-decanoyl-ACPNADP+ oxidoreductase (EC 1.1.1.100), encoded by ERR2221169.contigs.RAST.CDS.1737 or ERR2221169.contigs.RAST.CDS.1796.
- 15-methyl-3-hydroxy-hexa-decanoyl-ACP -> 15-methyl-trans-hexa-dec-2-enoyl-ACP + Water in the cytoplasm. 15-methyl-3-hydroxy-hexa-decanoyl-ACP hydro-lyase (EC 4.2.1.59), no gene assigned.
- 15-methyl-trans-hexa-dec-2-enoyl-ACP + proton + Nicotinamide adenine dinucleotide - reduced -> 15-methyl-hexa-decanoyl-ACP + Nicotinamide adenine dinucleotide in the cytoplasm. 15-methyl-trans-hexa-dec-2-enoyl-ACPNAD+ oxidoreductase (A-specific) (EC 1.3.1.9), encoded by ERR2221169.contigs.RAST.CDS.1789.
- 2-methylbutanoyl-ACP,2-methylbutyryl-ACP + proton + Malonyl-[acyl-carrier protein] -> 4-methyl-3-oxo-hexanoyl-ACP + acyl carrier protein + Carbon dioxide in the cytoplasm. 4-methyl-3-oxo-hexanoyl-ACPmalonyl-[acyl-carrier-protein] C-acyltransferase (decarboxylating) (EC 2.3.1.41), encoded by (ERR2221169.contigs.RAST.CDS.68 or ERR2221169.contigs.RAST.CDS.1799) and ERR2221169.contigs.RAST.CDS.1795.
- 4-methyl-3-oxo-hexanoyl-ACP + proton + Nicotinamide adenine dinucleotide phosphate - reduced <-> 4-methyl-3-hydroxy-hexanoyl-ACP + Nicotinamide adenine dinucleotide phosphate in the cytoplasm. 4-methyl-3-oxo-hexanoyl-ACPNADP+ oxidoreductase (EC 1.1.1.100), encoded by ERR2221169.contigs.RAST.CDS.1796 or ERR2221169.contigs.RAST.CDS.1737.
- 4-methyl-3-hydroxy-hexanoyl-ACP -> 4-methyl-trans-hex-2-enoyl-ACP + Water in the cytoplasm. 4-methyl-3-hydroxy-hexanoyl-ACP hydro-lyase (EC 4.2.1.59), no gene assigned.
- 4-methyl-trans-hex-2-enoyl-ACP + proton + Nicotinamide adenine dinucleotide - reduced -> 4-methyl-hexanoyl-ACP + Nicotinamide adenine dinucleotide in the cytoplasm. 4-methyl-trans-hex-2-enoyl-ACPNAD+ oxidoreductase (A-specific) (EC 1.3.1.9), encoded by ERR2221169.contigs.RAST.CDS.1789.
- 4-methyl-hexanoyl-ACP + proton + Malonyl-[acyl-carrier protein] -> 6-methyl-3-oxo-octanoyl-ACP + acyl carrier protein + Carbon dioxide in the cytoplasm. 4-methyl-hexanoyl-ACPmalonyl-[acyl-carrier-protein] C-acyltransferase (decarboxylating) (EC 2.3.1.41), encoded by (ERR2221169.contigs.RAST.CDS.68 or ERR2221169.contigs.RAST.CDS.1799) and ERR2221169.contigs.RAST.CDS.1795.
- 6-methyl-3-oxo-octanoyl-ACP + proton + Nicotinamide adenine dinucleotide phosphate - reduced <-> 6-methyl-3-hydroxy-octanoyl-ACP + Nicotinamide adenine dinucleotide phosphate in the cytoplasm. 6-methyl-3-oxo-octanoyl-ACPNADP+ oxidoreductase (EC 1.1.1.100), encoded by ERR2221169.contigs.RAST.CDS.1737 or ERR2221169.contigs.RAST.CDS.1796.
- 6-methyl-3-hydroxy-octanoyl-ACP -> 6-methyl-trans-oct-2-enoyl-ACP + Water in the cytoplasm. 6-methyl-3-hydroxy-octanoyl-ACP hydro-lyase (EC 4.2.1.59), no gene assigned.
- 6-methyl-trans-oct-2-enoyl-ACP + proton + Nicotinamide adenine dinucleotide - reduced -> 6-methyl-octanoyl-ACP + Nicotinamide adenine dinucleotide in the cytoplasm. 6-methyl-trans-oct-2-enoyl-ACPNAD+ oxidoreductase (A-specific) (EC 1.3.1.9), encoded by ERR2221169.contigs.RAST.CDS.1789.
- 6-methyl-octanoyl-ACP + proton + Malonyl-[acyl-carrier protein] -> 8-methyl-3-oxo-decanoyl-ACP + acyl carrier protein + Carbon dioxide in the cytoplasm. 6-methyl-octanoyl-ACPmalonyl-[acyl-carrier-protein] C-acyltransferase (decarboxylating) (EC 2.3.1.41), encoded by (ERR2221169.contigs.RAST.CDS.68 or ERR2221169.contigs.RAST.CDS.1799) and ERR2221169.contigs.RAST.CDS.1795.
- 8-methyl-3-oxo-decanoyl-ACP + proton + Nicotinamide adenine dinucleotide phosphate - reduced <-> 8-methyl-3-hydroxy-decanoyl-ACP + Nicotinamide adenine dinucleotide phosphate in the cytoplasm. 8-methyl-3-oxo-decanoyl-ACPNADP+ oxidoreductase (EC 1.1.1.100), encoded by ERR2221169.contigs.RAST.CDS.1737 or ERR2221169.contigs.RAST.CDS.1796.
- 8-methyl-3-hydroxy-decanoyl-ACP -> 8-methyl-trans-dec-2-enoyl-ACP + Water in the cytoplasm. 8-methyl-3-hydroxy-decanoyl-ACP hydro-lyase (EC 4.2.1.59), no gene assigned.
- 8-methyl-trans-dec-2-enoyl-ACP + proton + Nicotinamide adenine dinucleotide - reduced -> 8-methyl-decanoyl-ACP + Nicotinamide adenine dinucleotide in the cytoplasm. 8-methyl-trans-dec-2-enoyl-ACPNAD+ oxidoreductase (A-specific) (EC 1.3.1.9), encoded by ERR2221169.contigs.RAST.CDS.1789.
- 8-methyl-decanoyl-ACP + proton + Malonyl-[acyl-carrier protein] -> 10-methyl-3-oxo-dodecanoyl-ACP + acyl carrier protein + Carbon dioxide in the cytoplasm. 8-methyl-decanoyl-ACPmalonyl-[acyl-carrier-protein] C-acyltransferase (decarboxylating) (EC 2.3.1.41), encoded by ERR2221169.contigs.RAST.CDS.1795 and (ERR2221169.contigs.RAST.CDS.68 or ERR2221169.contigs.RAST.CDS.1799).
- 10-methyl-3-oxo-dodecanoyl-ACP + proton + Nicotinamide adenine dinucleotide phosphate - reduced <-> 10-methyl-3-hydroxy-dodecanoyl-ACP + Nicotinamide adenine dinucleotide phosphate in the cytoplasm. 10-methyl-3-oxo-dodecanoyl-ACPNADP+ oxidoreductase (EC 1.1.1.100), encoded by ERR2221169.contigs.RAST.CDS.1737 or ERR2221169.contigs.RAST.CDS.1796.
- 10-methyl-3-hydroxy-dodecanoyl-ACP -> 10-methyl-trans-dodec-2-enoyl-ACP + Water in the cytoplasm. 10-methyl-3-hydroxy-dodecanoyl-ACP hydro-lyase (EC 4.2.1.59), no gene assigned.
- 10-methyl-trans-dodec-2-enoyl-ACP + proton + Nicotinamide adenine dinucleotide - reduced -> 10-methyl-dodecanoyl-ACP + Nicotinamide adenine dinucleotide in the cytoplasm. 10-methyl-trans-dodec-2-enoyl-ACPNAD+ oxidoreductase (A-specific) (EC 1.3.1.9), encoded by ERR2221169.contigs.RAST.CDS.1789.
- 10-methyl-dodecanoyl-ACP + proton + Malonyl-[acyl-carrier protein] -> 12-methyl-3-oxo-tetra-decanoyl-ACP + acyl carrier protein + Carbon dioxide in the cytoplasm. 10-methyl-dodecanoyl-ACPmalonyl-[acyl-carrier-protein] C-acyltransferase (decarboxylating) (EC 2.3.1.41), encoded by ERR2221169.contigs.RAST.CDS.1795 and (ERR2221169.contigs.RAST.CDS.1799 or ERR2221169.contigs.RAST.CDS.68).
- 12-methyl-3-oxo-tetra-decanoyl-ACP + proton + Nicotinamide adenine dinucleotide phosphate - reduced <-> 12-methyl-3-hydroxy-tetra-decanoyl-ACP + Nicotinamide adenine dinucleotide phosphate in the cytoplasm. 12-methyl-3-oxo-tetra-decanoyl-ACPNADP+ oxidoreductase (EC 1.1.1.100), encoded by ERR2221169.contigs.RAST.CDS.1796 or ERR2221169.contigs.RAST.CDS.1737.
- 12-methyl-3-hydroxy-tetra-decanoyl-ACP -> 12-methyl-trans-tetra-dec-2-enoyl-ACP + Water in the cytoplasm. 12-methyl-3-hydroxy-tetra-decanoyl-ACP hydro-lyase (EC 4.2.1.59), no gene assigned.
- 12-methyl-trans-tetra-dec-2-enoyl-ACP + proton + Nicotinamide adenine dinucleotide - reduced -> 12-methyl-tetra-decanoyl-ACP + Nicotinamide adenine dinucleotide in the cytoplasm. 12-methyl-trans-tetra-dec-2-enoyl-ACPNAD+ oxidoreductase (A-specific) (EC 1.3.1.9), encoded by ERR2221169.contigs.RAST.CDS.1789.
- 12-methyl-tetra-decanoyl-ACP + proton + Malonyl-[acyl-carrier protein] -> 14-methyl-3-oxo-hexa-decanoyl-ACP + acyl carrier protein + Carbon dioxide in the cytoplasm. 12-methyl-tetra-decanoyl-ACPmalonyl-[acyl-carrier-protein] C-acyltransferase (decarboxylating) (EC 2.3.1.41), encoded by (ERR2221169.contigs.RAST.CDS.1799 or ERR2221169.contigs.RAST.CDS.68) and ERR2221169.contigs.RAST.CDS.1795.
- 14-methyl-3-oxo-hexa-decanoyl-ACP + proton + Nicotinamide adenine dinucleotide phosphate - reduced <-> 14-methyl-3-hydroxy-hexa-decanoyl-ACP + Nicotinamide adenine dinucleotide phosphate in the cytoplasm. 14-methyl-3-oxo-hexa-decanoyl-ACPNADP+ oxidoreductase (EC 1.1.1.100), encoded by ERR2221169.contigs.RAST.CDS.1796 or ERR2221169.contigs.RAST.CDS.1737.
- 14-methyl-3-hydroxy-hexa-decanoyl-ACP -> 14-methyl-trans-hexa-dec-2-enoyl-ACP + Water in the cytoplasm. 14-methyl-3-hydroxy-hexa-decanoyl-ACP hydro-lyase (EC 4.2.1.59), no gene assigned.
- 14-methyl-trans-hexa-dec-2-enoyl-ACP + proton + Nicotinamide adenine dinucleotide - reduced -> 14-methyl-hexa-decanoyl-ACP + Nicotinamide adenine dinucleotide in the cytoplasm. 14-methyl-trans-hexa-dec-2-enoyl-ACPNAD+ oxidoreductase (A-specific) (EC 1.3.1.9), encoded by ERR2221169.contigs.RAST.CDS.1789.
- proton + Nicotinamide adenine dinucleotide - reduced + trans-Dec-2-enoyl-[acyl-carrier protein] -> Decanoyl-ACP (n-C10:0ACP) + Nicotinamide adenine dinucleotide in the cytoplasm. enoyl-[acyl-carrier-protein] reductase (NADH) (n-C10:0) (EC 1.3.1.9), encoded by ERR2221169.contigs.RAST.CDS.1789.
- Decanoyl-ACP (n-C10:0ACP) + proton + Malonyl-[acyl-carrier protein] -> 3-Oxododecanoyl-[acyl-carrier protein] + acyl carrier protein + Carbon dioxide in the cytoplasm. 3-oxoacyl-[acyl-carrier-protein] synthase (n-C12:0) (EC 2.3.1.41), encoded by ERR2221169.contigs.RAST.CDS.1795 and (ERR2221169.contigs.RAST.CDS.1799 or ERR2221169.contigs.RAST.CDS.68).
- 3-Oxododecanoyl-[acyl-carrier protein] + proton + Nicotinamide adenine dinucleotide phosphate - reduced <-> (R)-3-Hydroxydodecanoyl-[acyl-carrier protein] + Nicotinamide adenine dinucleotide phosphate in the cytoplasm. 3-oxoacyl-[acyl-carrier-protein] reductase (n-C12:0) (EC 1.1.1.100), encoded by ERR2221169.contigs.RAST.CDS.1796 or ERR2221169.contigs.RAST.CDS.1737.
- 10-methyl-trans-undec-2-enoyl-ACP + proton + Nicotinamide adenine dinucleotide - reduced -> 10-methyl-undecanoyl-ACP + Nicotinamide adenine dinucleotide in the cytoplasm. 10-methyl-trans-undec-2-enoyl-ACPNAD+ oxidoreductase (A-specific) (EC 1.3.1.9), encoded by ERR2221169.contigs.RAST.CDS.1789.
- 10-methyl-undecanoyl-ACP + proton + Malonyl-[acyl-carrier protein] -> 12-methyl-3-oxo-tridecanoyl-ACP + acyl carrier protein + Carbon dioxide in the cytoplasm. 10-methyl-undecanoyl-ACPmalonyl-[acyl-carrier-protein] C-acyltransferase (decarboxylating) (EC 2.3.1.41), encoded by (ERR2221169.contigs.RAST.CDS.68 or ERR2221169.contigs.RAST.CDS.1799) and ERR2221169.contigs.RAST.CDS.1795.
- 12-methyl-3-oxo-tridecanoyl-ACP + proton + Nicotinamide adenine dinucleotide phosphate - reduced <-> 12-methyl-3-hydroxy-tridecanoyl-ACP + Nicotinamide adenine dinucleotide phosphate in the cytoplasm. 12-methyl-3-oxo-tridecanoyl-ACPNADP+ oxidoreductase (EC 1.1.1.100), encoded by ERR2221169.contigs.RAST.CDS.1737 or ERR2221169.contigs.RAST.CDS.1796.
- proton + Nicotinamide adenine dinucleotide - reduced + trans-Dodec-2-enoyl-[acyl-carrier protein] -> Dodecanoyl-ACP (n-C12:0ACP) + Nicotinamide adenine dinucleotide in the cytoplasm. enoyl-[acyl-carrier-protein] reductase (NADH) (n-C12:0) (EC 1.3.1.9), encoded by ERR2221169.contigs.RAST.CDS.1789.
- Dodecanoyl-ACP (n-C12:0ACP) + proton + Malonyl-[acyl-carrier protein] -> 3-Oxotetradecanoyl-[acyl-carrier protein] + acyl carrier protein + Carbon dioxide in the cytoplasm. 3-oxoacyl-[acyl-carrier-protein] synthase (n-C14:0) (EC 2.3.1.41), encoded by ERR2221169.contigs.RAST.CDS.1795 and (ERR2221169.contigs.RAST.CDS.68 or ERR2221169.contigs.RAST.CDS.1799).
- 3-Oxotetradecanoyl-[acyl-carrier protein] + proton + Nicotinamide adenine dinucleotide phosphate - reduced <-> (R)-3-Hydroxytetradecanoyl-[acyl-carrier protein] + Nicotinamide adenine dinucleotide phosphate in the cytoplasm. 3-oxoacyl-[acyl-carrier-protein] reductase (n-C14:0) (EC 1.1.1.100), encoded by ERR2221169.contigs.RAST.CDS.1737 or ERR2221169.contigs.RAST.CDS.1796.
- 12-methyl-trans-tridec-2-enoyl-ACP + proton + Nicotinamide adenine dinucleotide - reduced -> 12-methyl-tridecanoyl-ACP + Nicotinamide adenine dinucleotide in the cytoplasm. 12-methyl-trans-tridec-2-enoyl-ACPNAD+ oxidoreductase (A-specific) (EC 1.3.1.9), encoded by ERR2221169.contigs.RAST.CDS.1789.
- 12-methyl-tridecanoyl-ACP + proton + Malonyl-[acyl-carrier protein] -> 14-methyl-3-oxo-pentadecanoyl-ACP + acyl carrier protein + Carbon dioxide in the cytoplasm. 12-methyl-tridecanoyl-ACPmalonyl-[acyl-carrier-protein] C-acyltransferase (decarboxylating) (EC 2.3.1.41), encoded by ERR2221169.contigs.RAST.CDS.1795 and (ERR2221169.contigs.RAST.CDS.68 or ERR2221169.contigs.RAST.CDS.1799).
- 14-methyl-3-oxo-pentadecanoyl-ACP + proton + Nicotinamide adenine dinucleotide phosphate - reduced <-> 14-methyl-3-hydroxy-pentadecanoyl-ACP + Nicotinamide adenine dinucleotide phosphate in the cytoplasm. 14-methyl-3-oxo-pentadecanoyl-ACPNADP+ oxidoreductase (EC 1.1.1.100), encoded by ERR2221169.contigs.RAST.CDS.1796 or ERR2221169.contigs.RAST.CDS.1737.
- proton + Nicotinamide adenine dinucleotide - reduced + trans-Tetradec-2-enoyl-[acyl-carrier protein] -> Myristoyl-ACP (n-C14:0ACP) + Nicotinamide adenine dinucleotide in the cytoplasm. enoyl-[acyl-carrier-protein] reductase (NADH) (n-C14:0) (EC 1.3.1.9), encoded by ERR2221169.contigs.RAST.CDS.1789.
- proton + Malonyl-[acyl-carrier protein] + Myristoyl-ACP (n-C14:0ACP) -> 3-Oxohexadecanoyl-[acyl-carrier protein] + acyl carrier protein + Carbon dioxide in the cytoplasm. 3-oxoacyl-[acyl-carrier-protein] synthase (n-C16:0) (EC 2.3.1.41), encoded by ERR2221169.contigs.RAST.CDS.1795 and (ERR2221169.contigs.RAST.CDS.68 or ERR2221169.contigs.RAST.CDS.1799).
- 3-Oxohexadecanoyl-[acyl-carrier protein] + proton + Nicotinamide adenine dinucleotide phosphate - reduced <-> R-3-hydroxypalmitoyl-[acyl-carrier protein] + Nicotinamide adenine dinucleotide phosphate in the cytoplasm. 3-oxoacyl-[acyl-carrier-protein] reductase (n-C16:0) (EC 1.1.1.100), encoded by ERR2221169.contigs.RAST.CDS.1796 or ERR2221169.contigs.RAST.CDS.1737.
- 14-methyl-trans-pentadec-2-enoyl-ACP + proton + Nicotinamide adenine dinucleotide - reduced -> 14-methyl-pentadecanoyl-ACP + Nicotinamide adenine dinucleotide in the cytoplasm. 14-methyl-trans-pentadec-2-enoyl-ACPNAD+ oxidoreductase (A-specific) (EC 1.3.1.9), encoded by ERR2221169.contigs.RAST.CDS.1789.
- proton + Nicotinamide adenine dinucleotide - reduced + trans-Hexadec-2-enoyl-[acyl-carrier protein] -> Nicotinamide adenine dinucleotide + Palmitoyl-ACP (n-C16:0ACP) in the cytoplasm. enoyl-[acyl-carrier-protein] reductase (NADH) (n-C16:0) (EC 1.3.1.9), encoded by ERR2221169.contigs.RAST.CDS.1789.
- proton + Malonyl-[acyl-carrier protein] + Palmitoyl-ACP (n-C16:0ACP) -> 3-Oxooctadecanoyl-[acyl-carrier protein] + acyl carrier protein + Carbon dioxide in the cytoplasm. 3-oxoacyl-[acyl-carrier-protein] synthase (n-C18:0) (EC 2.3.1.41), encoded by ERR2221169.contigs.RAST.CDS.1795 and (ERR2221169.contigs.RAST.CDS.68 or ERR2221169.contigs.RAST.CDS.1799).
- 3-Oxooctadecanoyl-[acyl-carrier protein] + proton + Nicotinamide adenine dinucleotide phosphate - reduced <-> (R)-3-Hydroxyoctadecanoyl-[acyl-carrier protein] + Nicotinamide adenine dinucleotide phosphate in the cytoplasm. 3-oxoacyl-[acyl-carrier-protein] reductase (n-C18:0) (EC 1.1.1.100), encoded by ERR2221169.contigs.RAST.CDS.1796 or ERR2221169.contigs.RAST.CDS.1737.
- proton + Nicotinamide adenine dinucleotide - reduced + trans-octadec-2-enoyl-[acyl-carrier protein] -> Nicotinamide adenine dinucleotide + Octadecanoyl-ACP (n-C18:0ACP) in the cytoplasm. enoyl-[acyl-carrier-protein] reductase (NADH) (n-C18:0) (EC 1.3.1.9), encoded by ERR2221169.contigs.RAST.CDS.1789.
- But-2-enoyl-[acyl-carrier protein] + proton + Nicotinamide adenine dinucleotide - reduced -> Butyryl-ACP (n-C4:0ACP) + Nicotinamide adenine dinucleotide in the cytoplasm. enoyl-[acyl-carrier-protein] reductase (NADH) (n-C4:0) (EC 1.3.1.9), encoded by ERR2221169.contigs.RAST.CDS.1789.
- Butyryl-ACP (n-C4:0ACP) + proton + Malonyl-[acyl-carrier protein] -> 3-Oxohexanoyl-[acyl-carrier protein] + acyl carrier protein + Carbon dioxide in the cytoplasm. 3-oxoacyl-[acyl-carrier-protein] synthase (n-C6:0) (EC 2.3.1.41), encoded by (ERR2221169.contigs.RAST.CDS.1799 or ERR2221169.contigs.RAST.CDS.68) and ERR2221169.contigs.RAST.CDS.1795.
- 3-Oxohexanoyl-[acyl-carrier protein] + proton + Nicotinamide adenine dinucleotide phosphate - reduced <-> (R)-3-Hydroxyhexanoyl-[acyl-carrier protein] + Nicotinamide adenine dinucleotide phosphate in the cytoplasm. 3-oxoacyl-[acyl-carrier-protein] reductase (n-C6:0) (EC 1.1.1.100), encoded by ERR2221169.contigs.RAST.CDS.1737 or ERR2221169.contigs.RAST.CDS.1796.
- 4-methyl-trans-pent-2-enoyl-ACP + proton + Nicotinamide adenine dinucleotide - reduced -> 4-methyl-pentanoyl-ACP + Nicotinamide adenine dinucleotide in the cytoplasm. 4-methyl-trans-pent-2-enoyl-ACPNAD+ oxidoreductase (A-specific) (EC 1.3.1.9), encoded by ERR2221169.contigs.RAST.CDS.1789.
- 4-methyl-pentanoyl-ACP + proton + Malonyl-[acyl-carrier protein] -> 6-methyl-3-oxo-heptanoyl-ACP + acyl carrier protein + Carbon dioxide in the cytoplasm. 4-methyl-pentanoyl-ACPmalonyl-[acyl-carrier-protein] C-acyltransferase (decarboxylating) (EC 2.3.1.41), encoded by (ERR2221169.contigs.RAST.CDS.68 or ERR2221169.contigs.RAST.CDS.1799) and ERR2221169.contigs.RAST.CDS.1795.
- 6-methyl-3-oxo-heptanoyl-ACP + proton + Nicotinamide adenine dinucleotide phosphate - reduced <-> 6-methyl-3-hydroxy-heptanoyl-ACP + Nicotinamide adenine dinucleotide phosphate in the cytoplasm. 6-methyl-3-oxo-heptanoyl-ACPNADP+ oxidoreductase (EC 1.1.1.100), encoded by ERR2221169.contigs.RAST.CDS.1796 or ERR2221169.contigs.RAST.CDS.1737.
- proton + Nicotinamide adenine dinucleotide - reduced + trans-Hex-2-enoyl-[acyl-carrier protein] -> Hexanoyl-ACP (n-C6:0ACP) + Nicotinamide adenine dinucleotide in the cytoplasm. enoyl-[acyl-carrier-protein] reductase (NADH) (n-C6:0) (EC 1.3.1.9), encoded by ERR2221169.contigs.RAST.CDS.1789.
- proton + Hexanoyl-ACP (n-C6:0ACP) + Malonyl-[acyl-carrier protein] -> 3-Oxooctanoyl-[acyl-carrier protein] + acyl carrier protein + Carbon dioxide in the cytoplasm. 3-oxoacyl-[acyl-carrier-protein] synthase (n-C8:0) (EC 2.3.1.41), encoded by ERR2221169.contigs.RAST.CDS.1795 and (ERR2221169.contigs.RAST.CDS.1799 or ERR2221169.contigs.RAST.CDS.68).
- 3-Oxooctanoyl-[acyl-carrier protein] + proton + Nicotinamide adenine dinucleotide phosphate - reduced <-> (R)-3-Hydroxyoctanoyl-[acyl-carrier protein] + Nicotinamide adenine dinucleotide phosphate in the cytoplasm. 3-oxoacyl-[acyl-carrier-protein] reductase (n-C8:0) (EC 1.1.1.100), encoded by ERR2221169.contigs.RAST.CDS.1796 or ERR2221169.contigs.RAST.CDS.1737.
- 6-methyl-trans-hept-2-enoyl-ACP + proton + Nicotinamide adenine dinucleotide - reduced -> 6-methyl-heptanoyl-ACP + Nicotinamide adenine dinucleotide in the cytoplasm. 6-methyl-trans-hept-2-enoyl-ACPNAD+ oxidoreductase (A-specific) (EC 1.3.1.9), encoded by ERR2221169.contigs.RAST.CDS.1789.
- 6-methyl-heptanoyl-ACP + proton + Malonyl-[acyl-carrier protein] -> 8-methyl-3-oxo-nonanoyl-ACP + acyl carrier protein + Carbon dioxide in the cytoplasm. 6-methyl-heptanoyl-ACPmalonyl-[acyl-carrier-protein] C-acyltransferase (decarboxylating) (EC 2.3.1.41), encoded by (ERR2221169.contigs.RAST.CDS.68 or ERR2221169.contigs.RAST.CDS.1799) and ERR2221169.contigs.RAST.CDS.1795.
- 8-methyl-3-oxo-nonanoyl-ACP + proton + Nicotinamide adenine dinucleotide phosphate - reduced <-> 8-methyl-3-hydroxy-nonanoyl-ACP + Nicotinamide adenine dinucleotide phosphate in the cytoplasm. 8-methyl-3-oxo-nonanoyl-ACPNADP+ oxidoreductase (EC 1.1.1.100), encoded by ERR2221169.contigs.RAST.CDS.1796 or ERR2221169.contigs.RAST.CDS.1737.
- proton + Nicotinamide adenine dinucleotide - reduced + trans-Oct-2-enoyl-[acyl-carrier protein] -> Nicotinamide adenine dinucleotide + Octanoyl-ACP (n-C8:0ACP) in the cytoplasm. enoyl-[acyl-carrier-protein] reductase (NADH) (n-C8:0) (EC 1.3.1.9), encoded by ERR2221169.contigs.RAST.CDS.1789.
- proton + Malonyl-[acyl-carrier protein] + Octanoyl-ACP (n-C8:0ACP) -> 3-Oxodecanoyl-[acyl-carrier protein] + acyl carrier protein + Carbon dioxide in the cytoplasm. 3-oxoacyl-[acyl-carrier-protein] synthase (n-C10:0) (EC 2.3.1.41), encoded by (ERR2221169.contigs.RAST.CDS.68 or ERR2221169.contigs.RAST.CDS.1799) and ERR2221169.contigs.RAST.CDS.1795.
- 3-Oxodecanoyl-[acyl-carrier protein] + proton + Nicotinamide adenine dinucleotide phosphate - reduced <-> (R)-3-Hydroxydecanoyl-[acyl-carrier protein] + Nicotinamide adenine dinucleotide phosphate in the cytoplasm. 3-oxoacyl-[acyl-carrier-protein] reductase (n-C10:0) (EC 1.1.1.100), encoded by ERR2221169.contigs.RAST.CDS.1737 or ERR2221169.contigs.RAST.CDS.1796.
- 8-methyl-trans-non-2-enoyl-ACP + proton + Nicotinamide adenine dinucleotide - reduced -> 8-methyl-nonanoyl-ACP + Nicotinamide adenine dinucleotide in the cytoplasm. 8-methyl-trans-non-2-enoyl-ACPNAD+ oxidoreductase (A-specific) (EC 1.3.1.9), encoded by ERR2221169.contigs.RAST.CDS.1789.
- 8-methyl-nonanoyl-ACP + proton + Malonyl-[acyl-carrier protein] -> 10-methyl-3-oxo-undecanoyl-ACP + acyl carrier protein + Carbon dioxide in the cytoplasm. 8-methyl-nonanoyl-ACPmalonyl-[acyl-carrier-protein] C-acyltransferase (decarboxylating) (EC 2.3.1.41), encoded by (ERR2221169.contigs.RAST.CDS.68 or ERR2221169.contigs.RAST.CDS.1799) and ERR2221169.contigs.RAST.CDS.1795.
- 10-methyl-3-oxo-undecanoyl-ACP + proton + Nicotinamide adenine dinucleotide phosphate - reduced <-> 10-methyl-3-hydroxy-undecanoyl-ACP + Nicotinamide adenine dinucleotide phosphate in the cytoplasm. 10-methyl-3-oxo-undecanoyl-ACPNADP+ oxidoreductase (EC 1.1.1.100), encoded by ERR2221169.contigs.RAST.CDS.1737 or ERR2221169.contigs.RAST.CDS.1796.
- Acetyl-ACP + proton + Malonyl-[acyl-carrier protein] -> acyl carrier protein + Acetoacetyl-ACP + Carbon dioxide in the cytoplasm. beta-ketoacyl-ACP synthase (EC 2.3.1.41), encoded by (ERR2221169.contigs.RAST.CDS.1799 or ERR2221169.contigs.RAST.CDS.68) and ERR2221169.contigs.RAST.CDS.1795.
- Acetoacetyl-ACP + proton + Nicotinamide adenine dinucleotide phosphate - reduced <-> (3R)-3-Hydroxyacyl-[acyl-carrier protein] + Nicotinamide adenine dinucleotide phosphate in the cytoplasm. 3-oxoacyl-[acyl-carrier-protein] reductase (n-C4:0) (EC 1.1.1.100), encoded by ERR2221169.contigs.RAST.CDS.1796 or ERR2221169.contigs.RAST.CDS.1737.
- Acetoacetyl-ACP + 23 proton + 7 Malonyl-[acyl-carrier protein] + 16 Nicotinamide adenine dinucleotide phosphate - reduced -> 7 acyl carrier protein + 7 Carbon dioxide + 8 Water + 16 Nicotinamide adenine dinucleotide phosphate + Octadecanoyl-ACP (n-C18:0ACP) in the cytoplasm. Fatty acid biosynthesis (n-C18:0), no gene assigned.

Genes: ERR2221169.contigs.RAST.CDS.1737, ERR2221169.contigs.RAST.CDS.1796, ERR2221169.contigs.RAST.CDS.68, ERR2221169.contigs.RAST.CDS.1799, ERR2221169.contigs.RAST.CDS.1795, ERR2221169.contigs.RAST.CDS.1789